Phosphonate and phosphinate metabolism - Brucella sp. 2002734562
KEGG pathway bru00440
Organism: Brucella sp. 2002734562 (Prokaryotes > Bacteria > Alphaproteobacteria > Brucella)
Projected from a reference pathway through KEGG orthologs, so not all of it need apply to this organism.
Class: Metabolism > Metabolism of other amino acids

## Reactions
alpha-D-Ribose 1-methylphosphonate 5-triphosphate => alpha-D-Ribose 1-methylphosphonate 5-phosphate. alpha-D-Ribose 1-methylphosphonate 5-triphosphate + H2O <=> alpha-D-Ribose 1-methylphosphonate 5-phosphate + Diphosphate (R10186, EC 3.6.1.63). Catalysed by alpha-D-ribose 1-methylphosphonate 5-triphosphate diphosphatase: BFS01_04175.
alpha-D-Ribose 1,2-cyclic phosphate 5-phosphate => D-Ribose 1,5-bisphosphate. alpha-D-Ribose 1,2-cyclic phosphate 5-phosphate + H2O <=> D-Ribose 1,5-bisphosphate (R10205, EC 3.1.4.55). Catalysed by phosphoribosyl 1,2-cyclic phosphate phosphodiesterase: BFS01_04845.
